L-valine biosynthesis in Streptomyces nanshensis

Class: Amino-acid biosynthesis. Proteins placed by automatic annotation (unreviewed entries).

Sub-pathway: L-valine from pyruvate
Step 1 of 4: acetolactate synthase (EC 2.2.1.6). Genes: AN218_33290 (A0A1E7KF24), AN218_33295 (A0A1E7KF53), AN221_17770 (A0A1E7LSS8), AN221_17775 (A0A1E7LSU4)
  2 pyruvate + H(+) = (2S)-2-acetolactate + CO2 [RHEA:25249]
Step 2 of 4: ketol-acid reductoisomerase (NADP(+)) (EC 1.1.1.86); ketol-acid reductoisomerase [NAD(P)(+)] (EC 1.1.1.383). Genes: ilvC (AN218_33300, A0A1E7KF37), ilvC (AN221_17780, A0A1E7LST9)
  (2R)-2,3-dihydroxy-3-methylbutanoate + NADP(+) = (2S)-2-acetolactate + NADPH + H(+) [RHEA:22068]
  (2R,3R)-2,3-dihydroxy-3-methylpentanoate + NADP(+) = (S)-2-ethyl-2-hydroxy-3-oxobutanoate + NADPH + H(+) [RHEA:13493]
Step 3 of 4: dihydroxy-acid dehydratase (EC 4.2.1.9). Genes: ilvD (AN221_29460, A0A1E7LKU1)
  (2R)-2,3-dihydroxy-3-methylbutanoate = 3-methyl-2-oxobutanoate + H2O [RHEA:24809]
  (2R,3R)-2,3-dihydroxy-3-methylpentanoate = (S)-3-methyl-2-oxopentanoate + H2O [RHEA:27694]
Step 3 of 4: dihydroxy-acid dehydratase (EC 4.2.1.9). Genes: ilvD (AN218_07685, A0A1E7L8S7)
  (2R,3R)-2,3-dihydroxy-3-methylpentanoate = (S)-3-methyl-2-oxopentanoate + H2O [RHEA:27694]
  (2R)-2,3-dihydroxy-3-methylbutanoate = 3-methyl-2-oxobutanoate + H2O [RHEA:24809]
Step 4 of 4: branched-chain-amino-acid transaminase (EC 2.6.1.42). Genes: AN221_17865 (A0A1E7LSX3)
  L-leucine + 2-oxoglutarate = 4-methyl-2-oxopentanoate + L-glutamate [RHEA:18321]
  L-isoleucine + 2-oxoglutarate = (S)-3-methyl-2-oxopentanoate + L-glutamate [RHEA:24801]
  L-valine + 2-oxoglutarate = 3-methyl-2-oxobutanoate + L-glutamate [RHEA:24813]
Step 4 of 4: branched-chain-amino-acid transaminase (EC 2.6.1.42). Genes: AN218_14205 (A0A1E7L4P6)
  L-isoleucine + 2-oxoglutarate = (S)-3-methyl-2-oxopentanoate + L-glutamate [RHEA:24801]
  L-leucine + 2-oxoglutarate = 4-methyl-2-oxopentanoate + L-glutamate [RHEA:18321]
  L-valine + 2-oxoglutarate = 3-methyl-2-oxobutanoate + L-glutamate [RHEA:24813]
